Nitrogen metabolism in Thermophagus xiamenensis HS1
Subsystem of EMBL GEMs Thermophagus xiamenensis HS1, a genome-scale metabolic model of Thermophagus xiamenensis HS1. It holds 8 reactions and 6 genes.
The model file names no subsystems; reactions are grouped by the subsystem or pathway that their identifiers have in BiGG, VMH, KEGG or MetaCyc, so a group may be only a fragment of its pathway.

1. Agmatine deaminase (AGMDA), EC 3.5.3.12
   Agmatine + H2O -> H+ + Ammonium + N-Carbamoylputrescine  (cytosol)
   Genes: WP_010527829.1

2. N-carbamoylputrescine amidohydrolase (CBPAH)
   2 H+ + 2 H2O + N-Carbamoylputrescine -> Bicarbonate + Ammonium + Putrescine  (cytosol)
   Genes: WP_010527828.1

3. Allantoinase (ALLTN), EC 3.5.2.5
   Allantoin + H2O -> Allantoate + H+  (cytosol)
   Genes: WP_010528326.1

4. Carbamate kinase (CBMKr), EC 2.7.2.2
   ATP + CO2 + Ammonium <-> ADP + Carbamoyl phosphate + 2 H+  (cytosol)
   Genes: WP_010528259.1

5. GLYCL 2 (GLYCL_2), EC 2.1.2.10
   CO2 + 5,10-Methylenetetrahydrofolate + NADH + Ammonium -> Glycine + NAD+ + 5,6,7,8-Tetrahydrofolate  (cytosol)
   Genes: WP_010526097.1

6. Nitric Oxide reductase (cytochrome b) periplasmic (NORZpp)
   Menaquinol 8 [cytosol] + 2 Nitric oxide [periplasm] -> Menaquinone 8 [cytosol] + H2O [periplasm] + Nitrous oxide [periplasm]
   Genes: WP_010526654.1

7. Nitrite Reductase (Menaquinole-8, periplasm) (NTRIR4pp)
   3 Menaquinol 8 [cytosol] + 2 H+ [periplasm] + Nitrite [periplasm] -> 3 Menaquinone 8 [cytosol] + 2 H2O [periplasm] + Ammonium [periplasm]

8. Ureidoglycolate hydrolase (UGLYCH), EC 3.5.3.19
   2 H+ + H2O + (-)-Ureidoglycolate -> CO2 + Glyoxylate + 2 Ammonium  (cytosol)

Genes: WP_010527829.1, WP_010528326.1, WP_010528259.1, WP_010527828.1, WP_010526097.1, WP_010526654.1